A KEGG organism pathway
Organism: Burkholderia multivorans ATCC 17616 (Tohoku) (Prokaryotes > Bacteria > Betaproteobacteria > Burkholderia)
The steps and any description are KEGG's general ones. This genome's genes are matched to them by orthology.

Reactions
  Geranylgeranyl diphosphate => Prephytoene diphosphate. 2 Geranylgeranyl diphosphate <=> Diphosphate + Prephytoene diphosphate (R02065, EC 2.5.1.32). Catalysed by 15-cis-phytoene synthase: crtB (BMULJ_01909).
  Prephytoene diphosphate => 15-cis-Phytoene. Prephytoene diphosphate <=> Diphosphate + 15-cis-Phytoene (R04218, EC 2.5.1.32). Catalysed by 15-cis-phytoene synthase: crtB.
  Prephytoene diphosphate => 15-cis-Phytoene. Prephytoene diphosphate <=> all-trans-Phytoene + Diphosphate (R07270, EC 2.5.1.32). Catalysed by 15-cis-phytoene synthase: crtB.

Compounds on the reference map, across all species
Geranylgeranyl diphosphate; trans,trans-Farnesyl diphosphate; beta-Carotene; Prephytoene diphosphate; Presqualene diphosphate; all-trans-Phytoene; all-trans-Phytofluene; 15-cis-Phytoene; all-trans-zeta-Carotene; all-trans-Neurosporene; Lycopene; alpha-Carotene; beta-Zeacarotene; gamma-Carotene; Abscisate; Zeaxanthin; Antheraxanthin; Astaxanthin; Canthaxanthin; Capsanthin; Capsorubin; delta-Carotene; Zeinoxanthin; beta-Cryptoxanthin; Echinenone; Lutein; Neoxanthin; Neurosporaxanthin; Torulene; Violaxanthin; Strigol; Phaseic acid; 9'-cis-Neoxanthin; 9-cis-Violaxanthin; Xanthoxin; Xanthoxic acid; Abscisic aldehyde; Abscisic alcohol; 8'-Hydroxyabscisate; 9,9'-dicis-zeta-Carotene; 7,9,7',9'-tetracis-Lycopene; 1'-Hydroxy-gamma-carotene; 1'-Hydroxytorulene; 1'-Hydroxy-gamma-carotene glucoside; 1'-Hydroxy-gamma-carotene glucoside ester; 3,4-Dehydrolycopene; 3,4-Dehydrorhodopin; Anhydrorhodovibrin; Rhodovibrin; Hydroxyspirilloxanthin; Spirilloxanthin; 2-Ketospirilloxanthin; 2,2'-Diketospirilloxanthin; 3,4-Dihydroanhydrorhodovibrin; 3',4'-Dihydrorhodovibrin; 3,4,3',4'-Tetrahydrospirilloxanthin; Chloroxanthin; 3,4-Dihydrospheroidene; Demethylspheroidene; Spheroidene; Hydroxyspheroidene; Spheroidenone; Hydroxyspheroidenone; Chlorobactene; Hydroxychlorobactene; Hydroxychlorobactene glucoside; Hydroxychlorobactene glucoside ester; (2'S)-Deoxymyxol 2'-(2,4-di-O-methyl-alpha-L-fucoside); (3R,2'S)-Myxol 2'-(2,4-di-O-methyl-alpha-L-fucoside); (2'S)-Deoxymyxol 2'-alpha-L-fucoside; (3R,2'S)-Myxol 2'-alpha-L-fucoside; (3S,2'S)-4-Ketomyxol 2'-alpha-L-fucoside; Isorenieratene; 3'-Hydroxyechinenone; 3-Hydroxyechinenone; Phoenicoxanthin; Adonixanthin; Zeaxanthin diglucoside; Abscisic acid glucose ester; Dihydrophaseic acid; alpha-Cryptoxanthin; Thermocryptoxanthin; Thermozeaxanthin; Thermobiszeaxanthin; 4,4'-Diapophytoene; 4,4'-Diaponeurosporene; 4,4'-Diaponeurosporenic acid; Glucosyl-4,4'-diaponeurosporenoate; Staphyloxanthin; Rhodopinal; Rhodopinal glucoside; (2S,2'S)-Oscillol; (2S,2'S)-Oscillol 2,2'-di(alpha-L-fucoside); epsilon-Carotene; R.g.-Keto I; R.g.-Keto III; Thiothece-474; Okenone; Caloxanthin; Nostoxanthin; 7,8-Dihydro-beta-carotene; beta-Isorenieratene; Astaxanthin diester; Strigolactone ABC-rings; 5-Deoxystrigol; 7,9,9'-tricis-Neurosporene; 9,15,9'-tricis-zeta-Carotene; 15,9'-dicis-Phytofluene; 1-Hydroxy-1,2-dihydrolycopene; 4,4'-Diapolycopene; 4,4'-Diapolycopenedial; 4'-Apo-beta,psi-caroten-4'-al; 9-cis-beta-Carotene; 9-cis-10'-Apo-beta-carotenal; Carlactone; 4,4'-Diapolycopene-4,4'-dioate; Dihydroisopentenyldehydrorhodopin; Isopentenyldehydrorhodopin; Dihydrobisanhydrobacterioruberin; 1'-Hydroxy-1',2'-dihydro-beta,psi-caroten-4'-one; Bisanhydrobacterioruberin; Monoanhydrobacterioruberin; Bacterioruberin

This pathway is Carotenoid biosynthesis - Burkholderia multivorans ATCC 17616 (Tohoku).
KEGG pathway bmj00906
Class: Metabolism > Metabolism of terpenoids and polyketides

Related pathways
  Terpenoid backbone biosynthesis
